Glycolysis / Gluconeogenesis in Pseudomonas balearica DSM 6083 DSM6083 SP1402
Subsystem of EMBL GEMs Pseudomonas balearica DSM 6083 DSM6083 SP1402, a genome-scale metabolic model of Pseudomonas balearica DSM 6083 DSM6083 SP1402. It holds 20 reactions and 25 genes.
The model file names no subsystems; reactions are grouped by the subsystem or pathway that their identifiers have in BiGG, VMH, KEGG or MetaCyc, so a group may be only a fragment of its pathway.

- Ethanol + NADP+ <=> Acetaldehyde + H+ + NADPH in the cytosol. Alcohol dehydrogenase (ethanol, NADP) (EC 1.1.1.1, 1.1.1.184, 1.1.1.2), encoded by CL52_RS06025 [WP_043219105_1] or CL52_RS09320 [WP_043220092_1] or WP_043222200.1.
- D-Glycerate 2-phosphate <=> H2O + Phosphoenolpyruvate in the cytosol. Enolase (EC 4.2.1.11), encoded by eno [WP_041104501_1].
- ADP + H+ + Phosphoenolpyruvate => ATP + Pyruvate in the cytosol. Pyruvate kinase (EC 2.7.1.40), encoded by pyk [WP_043221621_1].
- CoA + NAD+ + Pyruvate => Acetyl-CoA + CO2 + NADH in the cytosol. Pyruvate dehydrogenase (EC 2.3.1.12), encoded by lpdA [WP_043219730_1] and aceE [WP_043222256_1] and aceF [WP_043222258_1].
- ATP + H2O + Pyruvate => AMP + 2 H+ + Phosphoenolpyruvate + Phosphate in the cytosol. Phosphoenolpyruvate synthase (EC 2.7.9.2), encoded by ppsA [WP_041105420_1].
- D-Fructose 1,6-bisphosphate <=> Dihydroxyacetone phosphate + Glyceraldehyde 3-phosphate in the cytosol. Fructose-bisphosphate aldolase (EC 4.1.2.13), encoded by fba [WP_043222348_1].
- Dihydroxyacetone phosphate <=> Glyceraldehyde 3-phosphate in the cytosol. Triose-phosphate isomerase (EC 5.3.1.1), encoded by tpiA [WP_043218761_1].
- Glyceraldehyde 3-phosphate + NAD+ + Phosphate <=> 3-Phospho-D-glyceroyl phosphate + H+ + NADH in the cytosol. Glyceraldehyde-3-phosphate dehydrogenase (EC 1.2.1.59), encoded by CL52_RS07035 [WP_041106143_1] or gap [WP_043218179_1] or CL52_RS20020 [WP_043222749_1].
- 3-Phospho-D-glyceroyl phosphate + H+ + NADPH => Glyceraldehyde 3-phosphate + NADP+ + Phosphate in the cytosol. Glyceraldehyde-3-phosphate dehydrogenase (NAD(P)+) (phosphorylating) (EC 1.2.1.59), encoded by CL52_RS20020 [WP_043222749_1].
- 3-Phospho-D-glycerate + ATP <=> 3-Phospho-D-glyceroyl phosphate + ADP in the cytosol. Phosphoglycerate kinase (EC 2.7.2.3), encoded by CL52_RS18505 [WP_041108322_1].
- D-Fructose 1,6-bisphosphate + H2O => D-Fructose 6-phosphate + Phosphate in the cytosol. Fructose-bisphosphatase (EC 3.1.3.11), encoded by CL52_RS01500 [WP_041108550_1].
- D-Glucose 6-phosphate <=> D-Fructose 6-phosphate in the cytosol. Glucose-6-phosphate isomerase (EC 5.3.1.9), encoded by pgi [WP_041111200_1].
- ATP + D-Glucose => ADP + D-Glucose 6-phosphate + H+ in the cytosol. Hexokinase (D-glucose:ATP) (EC 2.7.1.2), encoded by CL52_RS07635 [WP_043219570_1].
- D-Glycerate 2-phosphate <=> 3-Phospho-D-glycerate in the cytosol. Phosphoglycerate mutase (EC 5.4.2.12), encoded by gpmI [WP_043217924_1] or CL52_RS11505 [WP_043220717_1].
- Glycogen => Branching glycogen in the cytosol. 1,4-alpha-glucan branching enzyme (glycogen -> bglycogen) (EC 2.4.1.18), encoded by glgB [WP_043219958_1].
- Branching glycogen + Phosphate => D-Glucose 1-phosphate in the cytosol. Glycogen phosphorylase (EC 2.4.1.1), encoded by CL52_RS01495 [WP_041108551_1].
- ATP + D-Glucose 1-phosphate + H+ => ADPglucose + Diphosphate in the cytosol. Glucose-1-phosphate adenylyltransferase (EC 2.7.7.27), no gene assigned.
- ADPglucose => ADP + Glycogen + H+ in the cytosol. Glycogen synthase (ADPGlc) (EC 2.4.1.21), encoded by glgA [WP_043220113_1].
- Glycogen + Phosphate => D-Glucose 1-phosphate in the cytosol. Glycogen phosphorylase, encoded by CL52_RS01495 [WP_041108551_1] or glgP [WP_043222573_1].
- Branching glycogen => Glycogen in the cytosol. Glycogen debranching enzyme (bglycogen -> glycogen) (EC 2.4.1.18), encoded by glgX [WP_043220101_1].

Genes: CL52_RS06025, CL52_RS09320, WP_043222200.1, eno, fba, CL52_RS01500, CL52_RS07035, gap, CL52_RS20020, glgB, CL52_RS01495, glgP, glgA, glgX, CL52_RS07635, lpdA, aceE, aceF, pgi, CL52_RS18505, gpmI, CL52_RS11505, ppsA, pyk, tpiA